A KEGG organism pathway
Organism: Siniperca chuatsi (mandarin fish) (Eukaryotes > Animals > Fishes > other Teleostei)
The steps and any description are KEGG's general ones. This genome's genes are matched to them by orthology.

Reactions:
- Sulfate <=> Adenylyl sulfate. ATP + Sulfate <=> Diphosphate + Adenylyl sulfate (R00529, EC 2.7.7.4). Catalysed by 3'-phosphoadenosine 5'-phosphosulfate synthase: papss1 (122873452), 122884031.
- Adenylyl sulfate => 3'-Phosphoadenylyl sulfate. ATP + Adenylyl sulfate <=> ADP + 3'-Phosphoadenylyl sulfate (R00509, EC 2.7.1.25). Catalysed by 3'-phosphoadenosine 5'-phosphosulfate synthase: papss1, 122884031.
- 3'-Phosphoadenylyl sulfate => Adenylyl sulfate. 3'-Phosphoadenylyl sulfate + H2O <=> Adenylyl sulfate + Orthophosphate (R00508, EC 3.1.3.7). Catalysed by 3'(2'), 5'-bisphosphate nucleotidase: bpnt1 (122863716); Golgi-resident PAP phosphatase: bpnt2 (122887664).
- Sulfite => Sulfate. Sulfite + Oxygen + H2O <=> Sulfate + Hydrogen peroxide (R00533, EC 1.8.3.1). Catalysed by sulfite oxidase: suox (122885689).
- Hydrogen sulfide => S-Sulfanylglutathione. Hydrogen sulfide + Glutathione + Quinone <=> S-Sulfanylglutathione + Hydroquinone (R11929, EC 1.8.5.8). Catalysed by eukaryotic sulfide quinone oxidoreductase: sqor (122874740).
- S-Sulfanylglutathione => Sulfite. S-Sulfanylglutathione + Oxygen + H2O <=> Glutathione + Sulfite (R08678, EC 1.13.11.18). Catalysed by sulfur dioxygenase: ethe1 (122881759).
- Methanethiol => Hydrogen sulfide. Methanethiol + Oxygen + H2O <=> Hydrogen sulfide + Formaldehyde + Hydrogen peroxide (R01851, EC 1.8.3.4). Catalysed by methanethiol oxidase: selenbp1 (122881061).
- Thiosulfate => Sulfite. Thiosulfate + Cyanide ion <=> Sulfite + Thiocyanate (R01931, EC 2.8.1.1). Catalysed by thiosulfate/3-mercaptopyruvate sulfurtransferase: mpst (122871618).

Name of this pathway: Sulfur metabolism - Siniperca chuatsi (mandarin fish)
KEGG pathway schu00920
Class: Metabolism > Energy metabolism

Sulfur is an essential element for life and the metabolism of organic sulfur compounds plays an important role in the global sulfur cycle. Sulfur occurs in various oxidation states ranging from +6 in sulfate to -2 in sulfide (H2S). Sulfate reduction can occur in both an energy consuming assimilatory pathway and an energy producing dissimilatory pathway. The assimilatory pathway, which is found in a wide range of organisms, produces reduced sulfur compounds for the biosynthesis of S-containing amino acids and does not lead to direct excretion of sulfide. In the dissimilatory pathway, which is restricted to obligatory anaerobic bacterial and archaeal lineages, sulfate (or sulfur) is the terminal electron acceptor of the respiratory chain producing large quantities of inorganic sulfide. Both pathways start from the activation of sulfate by reaction with ATP to form adenylyl sulfate (APS). In the assimilatory pathway APS is converted to 3'-phosphoadenylyl sulfate (PAPS) and then reduced to sulfite, and sulfite is further reduced to sulfide by the assimilatory sulfite reductase. In the dissimilatory pathway APS is directly reduced to sulfite, and sulfite is further reduced to sulfide by the dissimilatory sulfite reductase. The capacity for oxidation of sulfur is quite widespread among bacteria and archaea, comprising phototrophs and chemolithoautotrophs. The SOX (sulfur-oxidation) system is a well-known sulfur oxidation pathway and is found in both photosynthetic and non-photosynthetic sulfur-oxidizing bacteria. Green sulfur bacteria and purple sulfur bacteria carry out anoxygenic photosynthesis with reduced sulfur compounds such as sulfide and elemental sulfur, as well as thiosulfate (in some species with the SOX system), as the electron donor for photoautotrophic growth. In some chemolithoautotrophic sulfur oxidizers (such as Thiobacillus denitrificans), it has been suggested that dissimilatory sulfur reduction enzymes operate in the reverse direction, forming a sulfur oxidation pathway from sulfite to APS and then to sulfate.
